5-methoxycarbonylmethyl-2-thiouridine-tRNA biosynthesis in Globodera pallida

Class: tRNA modification. Proteins placed by automatic annotation (unreviewed entries).

Member: tRNA carboxymethyluridine synthase (EC 2.3.1.311). Genes: A0A183C909
  uridine(34) in tRNA + acetyl-CoA + S-adenosyl-L-methionine + H2O = 5-(carboxymethyl)uridine(34) in tRNA + 5'-deoxyadenosine + L-methionine + CoA + 2 H(+) [RHEA:61020]
Other members. Genes: A0A183BUD8, A0A183BUW2, A0A183BWY0, A0A183C640, A0A183CCX6, A0A183CMB6
